# Microbacterium hominis SJTG1

Carbohydrate-active enzymes of this genome, by CAZy family (locus or protein name [GenBank protein]).
Taxonomy ID: 162426
Lineage: cellular organisms; Bacteria; Bacillati; Actinomycetota; Actinomycetes; Micrococcales; Microbacteriaceae; Microbacterium
Glycoside Hydrolases (GH) in 61 proteins; GlycosylTransferases (GT) in 38 proteins; Polysaccharide Lyases (PL) in 1 proteins; Carbohydrate Esterases (CE) in 2 proteins; Carbohydrate-Binding Modules (CBM) in 14 proteins

GH1
  CXR34_02350 [AUG28410.1]
  CXR34_01395 [AUG28245.1]
GH2
  CXR34_06085 [AUG29080.1]
  CXR34_02965 [AUG28523.1]
GH3
  CXR34_03020 [AUG28532.1]
  CXR34_15680 [AUG30766.1]
  CXR34_16355 [AUG30876.1]
  CXR34_16385 [AUG30882.1]
  CXR34_04630 [AUG28825.1]
GH5
  CXR34_16780 [AUG30953.1]
GH6
  CXR34_15120 [AUG30664.1]
GH13
  CXR34_03380 [AUG28593.1]
  CXR34_01100 [AUG28189.1]
  CXR34_06670 [AUG29184.1]
  CXR34_01255 [AUG28219.1]
  CXR34_09645 [AUG31171.1]
  CXR34_15635 (TreY) [AUG30758.1]
  CXR34_01220 [AUG28213.1]
GH15
  CXR34_12440 [AUG30175.1]
  CXR34_12660 [AUG30216.1]
GH18+CBM5+CBM5
  CXR34_15900 [AUG30802.1]
GH20
  CXR34_14435 [AUG30540.1]
GH30
  CXR34_02925 [AUG28516.1]
GH30+CBM13
  CXR34_03095 [AUG28546.1]
GH31
  CXR34_14530 [AUG30556.1]
  CXR34_12435 [AUG30174.1]
GH31+CBM20
  CXR34_12470 [AUG30181.1]
GH31+CBM35
  CXR34_12465 [AUG30180.1]
GH32
  CXR34_02435 [AUG31060.1]
GH32+CBM38
  CXR34_02425 [AUG28425.1]
GH35
  CXR34_03075 [AUG28542.1]
GH36
  CXR34_03050 [AUG28537.1]
GH42
  CXR34_02800 [AUG28492.1]
GH43
  CXR34_03680 [AUG28650.1]
  CXR34_03615 [AUG28638.1]
GH43+CBM22+CBM91
  CXR34_04950 [AUG28882.1]
GH43+GH43
  CXR34_03625 [AUG28640.1]
GH51
  CXR34_15685 [AUG30767.1]
  CXR34_03080 [AUG28543.1]
GH65
  CXR34_05135 [AUG28914.1]
GH68
  CXR34_02450 [AUG31061.1]
GH77
  CXR34_00090 (MalQ) [AUG28014.1]
GH78
  CXR34_02935 [AUG28518.1]
  CXR34_02850 [AUG28501.1]
  CXR34_06110 [AUG29085.1]
GH91
  CXR34_16125 (fragment) [AUG30837.1]
GH92
  CXR34_01880 [AUG28327.1]
GH127
  CXR34_02840 [AUG28499.1]
GH136
  CXR34_06105 [AUG29084.1]
GH146
  CXR34_13405 [AUG30344.1]
GH175
  CXR34_02880 [AUG28507.1]
GH176
  CXR34_06465 [AUG29145.1]
GH184
  CXR34_08920 (fragment) [AUG29558.1]
GHnc
  CXR34_02420 [AUG28424.1]
  CXR34_01735 [AUG31043.1]
GT2
  CXR34_13745 [AUG30410.1]
  CXR34_15905 [AUG30803.1]
  CXR34_15050 [AUG30652.1]
  CXR34_13865 [AUG30433.1]
  CXR34_15130 [AUG30666.1]
  CXR34_13755 [AUG30412.1]
  CXR34_13775 [AUG30416.1]
  CXR34_15010 [AUG30644.1]
  CXR34_07310 [AUG29286.1]
  CXR34_13725 [AUG30406.1]
  CXR34_13760 [AUG30413.1]
  CXR34_14915 [AUG30629.1]
  CXR34_13730 [AUG30407.1]
  CXR34_15555 [AUG31258.1]
  CXR34_16230 [AUG30854.1]
  CXR34_13825 [AUG30426.1]
  CXR34_07655 [AUG29345.1]
GT4
  CXR34_16155 [AUG30842.1]
  CXR34_01890 [AUG28329.1]
  CXR34_15015 [AUG30645.1]
  CXR34_16140 [AUG30840.1]
  CXR34_12630 [AUG30211.1]
  CXR34_15025 [AUG30647.1]
  CXR34_11310 [AUG29971.1]
  CXR34_15000 [AUG30642.1]
  CXR34_01895 [AUG28330.1]
GT9
  CXR34_13860 [AUG30432.1]
GT20
  CXR34_09185 [AUG29604.1]
GT28
  CXR34_11750 [AUG30051.1]
GT35
  CXR34_11925 [AUG30083.1]
GT39
  CXR34_06660 [AUG31124.1]
GT51
  CXR34_05310 [AUG28945.1]
GT119
  CXR34_11755 (FtsW) [AUG30052.1]
  CXR34_16985 [AUG30992.1]
GTnc
  CXR34_15020 [AUG30646.1]
  CXR34_13870 [AUG30434.1]
  CXR34_13690 [AUG30399.1]
  CXR34_13750 [AUG30411.1]
PL31
  CXR34_14920 [AUG30630.1]
CE7
  CXR34_02230 [AUG28389.1]
CE9
  CXR34_14440 (NagA) [AUG30541.1]
CBM32+CBM32+CBM32+GH5+CBM32
  CXR34_16760 [AUG30949.1]
CBM48+GH13
  CXR34_15640 (GlgX) [AUG30759.1]
  CXR34_09650 (GlgX) [AUG29686.1]
  CXR34_15580 (TreZ) [AUG30747.1]
  CXR34_09640 [AUG29685.1]
CBM50
  CXR34_12420 [AUG30171.1]
CBM50+CBM50+GH184
  CXR34_11810 [AUG30063.1]